Pentose and glucuronate interconversions in unclassified Roseburia (metagenomic species pangenome msp_0371)
Subsystem of Gut microbiome atlas model msp_0371, a genome-scale metabolic model of unclassified Roseburia (metagenomic species pangenome msp_0371). It holds 20 reactions.
The model file names no subsystems; reactions are grouped by the subsystem or pathway that their identifiers have in BiGG, VMH, KEGG or MetaCyc, so a group may be only a fragment of its pathway.

- H2O + 2 NAD + UDP-glucose => 2 NADH + 3 H+ + UDPglucuronate in the cytosol. UDPglucose:NAD+ oxidoreductase (EC 1.1.1.22), no gene assigned.
- NADP + Xylose <=> NADPH + H+ + D-Xylonolactone in the cytosol. D-xylose:NADP+ 1-oxidoreductase (EC 1.1.1.179), no gene assigned.
- ATP + D-Ribulose => ADP + D-Ribulose5-phosphate in the cytosol. ATP:D-ribulose 5-phosphotransferase (EC 2.7.1.16, 2.7.1.47), no gene assigned.
- D-Altronate => H2O + 2-keto-3-deoxygluconate in the cytosol. D-Altronate hydro-lyase (EC 4.2.1.7), no gene assigned.
- ATP + D-Lyxulose => ADP + D-Xylulose5-phosphate in the cytosol. ATP:D-xylulose 5-phosphotransferase (EC 2.7.1.17), no gene assigned.
- L-ribulose-5-phosphate <=> D-Xylulose5-phosphate in the cytosol. L-ribulose-5-phosphate 4-epimerase (EC 5.1.3.4), no gene assigned.
- L-Arabinose <=> L-Ribulose in the cytosol. L-Arabinose ketol-isomerase (EC 5.3.1.4), no gene assigned.
- ATP + L-Ribulose => ADP + L-ribulose-5-phosphate in the cytosol. ATP:L-ribulose 5-phosphotransferase (EC 2.7.1.16), no gene assigned.
- ATP + L-Lyxulose <=> ADP + L-Xylulose 1-phosphate in the cytosol. ATP:L-rhamnulose 1-phosphotransferase (EC 2.7.1.5), no gene assigned.
- L-Xylulose 1-phosphate => Glycerone-phosphate + Glycolaldehyde in the cytosol. L-Xylulose 1-phosphate lactaldehyde-lyase (EC 4.1.2.19), no gene assigned.
- NAD + D-Mannonate <=> NADH + H+ + D-Fructuronate in the cytosol. D-Mannonate:NAD+ 5-oxidoreductase (EC 1.1.1.57), no gene assigned.
- Glucuronate <=> D-Fructuronate in the cytosol. D-Glucuronate ketol-isomerase (EC 5.3.1.12), no gene assigned.
- NAD + D-Altronate <=> NADH + H+ + D-Tagaturonate in the cytosol. D-Altronate:NAD+ 3-oxidoreductase (EC 1.1.1.58), no gene assigned.
- D-Galacturonate <=> D-Tagaturonate in the cytosol. D-Galacturonate ketol-isomerase (EC 5.3.1.12), no gene assigned.
- 4-(4-Deoxy-alpha-D-gluc-4-enuronosyl)-D-galacturonate => 2 5-Dehydro-4-deoxy-D-glucuronate in the cytosol. 4-(4-Deoxy-alpha-D-gluc-4-enuronosyl)-D-galacturonate lyase (EC 4.2.2.6), no gene assigned.
- 5-Dehydro-4-deoxy-D-glucuronate <=> 2,5-Diketo-3-deoxy-D-gluconate in the cytosol. 5-Dehydro-4-deoxy-D-glucuronate ketol-isomerase (EC 5.3.1.17), no gene assigned.
- NADH + H+ + 2,5-Diketo-3-deoxy-D-gluconate => NAD + 2-keto-3-deoxygluconate in the cytosol. 2-Dehydro-3-deoxy-D-gluconate:NAD+ 5-oxidoreductase (EC 1.1.1.125, 1.1.1.127), no gene assigned.
- D-Mannonate => H2O + 2-keto-3-deoxygluconate in the cytosol. D-mannonate hydro-lyase (EC 4.2.1.8), no gene assigned.
- H2O + Digalacturonate => 2 D-Galacturonate in the cytosol. rxn05122 (EC 3.2.1.67), no gene assigned.
- H2O + Glucuronide => Alcohol + Glucuronate in the cytosol. beta-D-Glucuronoside glucuronosohydrolase (EC 3.2.1.31), no gene assigned.